Organism: Punica granatum
Source: MapMan bin assignment (PLAZA 5.0)

Genes assigned to this bin (1):
- PGR142G4073

MapMan bin: RNA biosynthesis > transcriptional regulation > transcription factor (HRT)
Identifier: 15.5.40
Parent bin: RNA biosynthesis > transcriptional regulation
